A KEGG organism pathway
Organism: Paenibacillus albicereus (Prokaryotes > Bacteria > Bacilli > Paenibacillus)
Genes are placed on KEGG's reference pathway by orthology. The organism may not use every step.

[Genes]
HGI30_13035: DEAD/DEAH box helicase [K10843; EC 5.6.2.4]
HGI30_22155: ATP-dependent DNA helicase [K10844; EC 5.6.2.3]

The pathway described above: Basal transcription factors - Paenibacillus albicereus
KEGG pathway palr03022
Class: Genetic Information Processing > Transcription
